A KEGG organism pathway
Organism: Nelumbo nucifera (sacred lotus) (Eukaryotes > Plants > Eudicots > Lotus family)
Derived from the reference map by orthology, which does not show that the pathway is active here.

Interactions and regulation (reference wiring, genes placed by orthology):
- 104601402 [YKT6] activates the complex of 104598058 [VTI1]/104598215 [VTI1] + 104589325 [SYP5]/104589757 [SYP5].
- 104586279 [SFT1]/104608620 [SFT1] activates the complex of 104601402 [YKT6] + 104598582 [GOSR1]/104602289 [GOSR1]/104603351 [GOSR1] + SYP31/104592278 [STX5]/104595252 [STX5].
- 104589229 [BET1]/104596753 [BET1]/104600826 [BET1] activates the complex of 104589202 [SEC22]/104596116 [SEC22]/104607259 [SEC22] + 104591119 [GOSR2]/104593494 [GOSR2] + SYP31/104592278 [STX5]/104595252 [STX5].
- 104589202 [SEC22]/104596116 [SEC22]/104607259 [SEC22] activates the complex of ATSEC20 + 104601523 [USE1] + 104590370 [STX18]/104590789 [STX18].

Genes:
- 104590547: syntaxin-121 [K08486]
- SYP132 (104596836): syntaxin-132 [K08486]
- 104601421: syntaxin-121-like [K08486]
- SYP112 (104601838): syntaxin-112 [K08486]
- SYP111 (104608306): syntaxin-related protein KNOLLE [K08486]
- 104612627: syntaxin-124-like [K08486]
- 104588981: syntaxin-43-like [K08489]
- 104598862: syntaxin-41-like [K08489]
- 104592278: syntaxin-32-like [K08490]
- 104595252: syntaxin-32-like [K08490]
- SYP31 (104596962): syntaxin-31 [K08490]
- 104590370: syntaxin-81-like [K08492]
- 104590789: syntaxin-81-like [K08492]
- 104598058: vesicle transport v-SNARE 13-like [K08493]
- 104598215: vesicle transport v-SNARE 13-like [K08493]
- 104598582: Golgi SNAP receptor complex member 1-2-like [K08495]
- 104602289: Golgi SNAP receptor complex member 1-2-like [K08495]
- 104603351: Golgi SNAP receptor complex member 1-1 [K08495]
- 104591119: membrin-11-like [K08496]
- 104593494: membrin-11-like [K08496]
- ATSEC20 (104602112): uncharacterized LOC104602112 [K08497]
- 104606381: syntaxin-61-like [K08500]
- 104609826: syntaxin-61-like [K08500]
- 104589325: syntaxin-51-like [K08503]
- 104589757: syntaxin-52-like [K08503]
- 104589229: bet1-like SNARE 1-1 [K08504]
- 104596753: bet1-like SNARE 1-1 [K08504]
- 104600826: bet1-like SNARE 1-1 [K08504]
- 104586279: bet1-like protein At4g14600 [K08505]
- 104608620: bet1-like protein At4g14600 [K08505]
- 104594821: syntaxin-71-like [K08506]
- 104602649: syntaxin-71-like [K08506]
- 104601523: uncharacterized LOC104601523 [K08507]
- 104585834: putative vesicle-associated membrane protein 726 [K08515]
- 104586135: vesicle-associated membrane protein 711-like [K08515]
- 104586511: vesicle-associated membrane protein 721-like [K08515]
- VAMP727 (104588957): vesicle-associated membrane protein 727 [K08515]
- VAMP714 (104589316): vesicle-associated membrane protein 714 [K08515]
- 104592504: vesicle-associated membrane protein 711 [K08515]
- 104598994: vesicle-associated membrane protein 724 [K08515]
- 104602170: vesicle-associated membrane protein 722 [K08515]
- 104606227: vesicle-associated membrane protein 724-like [K08515]
- 104607628: vesicle-associated membrane protein 714-like [K08515]
- 104601402: VAMP-like protein YKT61 [K08516]
- 104589202: 25.3 kDa vesicle transport protein [K08517]
- 104596116: 25.3 kDa vesicle transport protein [K08517]
- 104607259: 25.3 kDa vesicle transport protein-like [K08517]

The pathway described above: SNARE interactions in vesicular transport - Nelumbo nucifera (sacred lotus)
KEGG pathway nnu04130
Class: Genetic Information Processing > Folding, sorting and degradation
